RNA biosynthesis > RNA polymerase II-dependent transcription > transcription co-activation > MEDIATOR complex > head module
Solanum tuberosum, MapMan bin assignment (PLAZA 5.0)

Identifier: 15.3.4.4.1
Parent bin: RNA biosynthesis > RNA polymerase II-dependent transcription > transcription co-activation > MEDIATOR complex
Child terms with annotated genes: RNA biosynthesis > RNA polymerase II-dependent transcription > transcription co-activation > MEDIATOR complex > head module > component MED6 (2); RNA biosynthesis > RNA polymerase II-dependent transcription > transcription co-activation > MEDIATOR complex > head module > component MED30 (1); RNA biosynthesis > RNA polymerase II-dependent transcription > transcription co-activation > MEDIATOR complex > head module > component MED8 (1); RNA biosynthesis > RNA polymerase II-dependent transcription > transcription co-activation > MEDIATOR complex > head module > component MED11 (1); RNA biosynthesis > RNA polymerase II-dependent transcription > transcription co-activation > MEDIATOR complex > head module > component MED17 (1); RNA biosynthesis > RNA polymerase II-dependent transcription > transcription co-activation > MEDIATOR complex > head module > component MED18 (1); RNA biosynthesis > RNA polymerase II-dependent transcription > transcription co-activation > MEDIATOR complex > head module > component MED19 (8); RNA biosynthesis > RNA polymerase II-dependent transcription > transcription co-activation > MEDIATOR complex > head module > component MED20 (2); RNA biosynthesis > RNA polymerase II-dependent transcription > transcription co-activation > MEDIATOR complex > head module > component MED22 (1); RNA biosynthesis > RNA polymerase II-dependent transcription > transcription co-activation > MEDIATOR complex > head module > component MED28 (2)

RNA biosynthesis > RNA polymerase II-dependent transcription > transcription co-activation > MEDIATOR complex > head module > component MED6 (2):
- LOC102601226 (mediator of RNA polymerase II transcription subunit 6)
- MED6

RNA biosynthesis > RNA polymerase II-dependent transcription > transcription co-activation > MEDIATOR complex > head module > component MED30 (1):
- LOC102589254 (mediator of RNA polymerase II transcription subunit 30)

RNA biosynthesis > RNA polymerase II-dependent transcription > transcription co-activation > MEDIATOR complex > head module > component MED8 (1):
PGSC0003DMG400009164

RNA biosynthesis > RNA polymerase II-dependent transcription > transcription co-activation > MEDIATOR complex > head module > component MED11 (1):
LOC102599143

RNA biosynthesis > RNA polymerase II-dependent transcription > transcription co-activation > MEDIATOR complex > head module > component MED17 (1):
LOC102596306

RNA biosynthesis > RNA polymerase II-dependent transcription > transcription co-activation > MEDIATOR complex > head module > component MED18 (1):
LOC102582609

RNA biosynthesis > RNA polymerase II-dependent transcription > transcription co-activation > MEDIATOR complex > head module > component MED19 (8):
PGSC0003DMG400038890, LOC102590761, PGSC0003DMG401029009, PGSC0003DMG400035749, LOC102586902, PGSC0003DMG400043499, PGSC0003DMG400021760, PGSC0003DMG400045519

RNA biosynthesis > RNA polymerase II-dependent transcription > transcription co-activation > MEDIATOR complex > head module > component MED20 (2):
LOC102597436, MED20

RNA biosynthesis > RNA polymerase II-dependent transcription > transcription co-activation > MEDIATOR complex > head module > component MED22 (1):
LOC102603738

RNA biosynthesis > RNA polymerase II-dependent transcription > transcription co-activation > MEDIATOR complex > head module > component MED28 (2):
- LOC102588900 (mediator of RNA polymerase II transcription subunit 28-like)
- LOC102603486 (mediator of RNA polymerase II transcription subunit 28-like)
